cokagem C.okamuranus carotenoid curated: L-valine biosynthesis
Organism: Cladosiphon okamuranus
4 reactions and 6 genes.

1. (S)-2-acetolactate pyruvate-lyase (carboxylating)
   H+ + 2 pyruvate → CO2 + (S)-2-acetolactate  (cytosol)

2. ketol-acid reductoisomerase
   (S)-2-acetolactate + NADPH + H+ → (2R)-2,3-dihydroxy-3-methylbutanoate + NADP+  (cytosol)
   Genes: g11232.t1

3. 2,3-dihydroxy-isovalerate dehydratase
   (2R)-2,3-dihydroxy-3-methylbutanoate → H2O + 3-methyl-2-oxobutanoate  (cytosol)
   Genes: g11418.t1

4. valine transaminase
   2-oxoglutarate + L-valine ⇌ L-glutamate + 3-methyl-2-oxobutanoate  (cytosol)
   Genes: (g6892.t1) or (g16912.t1) or (g6863.t1) or (g12729.t1)